L-proline biosynthesis in Ameiurus melas

Class: Amino-acid biosynthesis. Proteins placed by automatic annotation (unreviewed entries).

Sub-pathway: L-glutamate 5-semialdehyde from L-glutamate
Step 2 of 2: glutamate-5-semialdehyde dehydrogenase (EC 1.2.1.41); glutamate 5-kinase (EC 2.7.2.11). Genes: AMELA_G00112770 (A0A7J6AR14)
  L-glutamate 5-semialdehyde + phosphate + NADP(+) = L-glutamyl 5-phosphate + NADPH + H(+) [RHEA:19541]
  L-glutamate + ATP = L-glutamyl 5-phosphate + ADP [RHEA:14877]

Sub-pathway: L-glutamate 5-semialdehyde from L-ornithine
Step 1 of 1: ornithine aminotransferase (EC 2.6.1.13). Genes: AMELA_G00109490 (A0A7J6AQ80)
  a 2-oxocarboxylate + L-ornithine = L-glutamate 5-semialdehyde + an L-alpha-amino acid [RHEA:13877]
  L-ornithine + 2-oxoglutarate = L-glutamate 5-semialdehyde + L-glutamate [RHEA:25160]

Sub-pathway: L-proline from L-glutamate 5-semialdehyde
Step 1 of 1: pyrroline-5-carboxylate reductase (EC 1.5.1.2). Genes: AMELA_G00134550 (A0A7J6AJ84), AMELA_G00017830 (A0A7J6BAU8)
  L-proline + NAD(+) = (S)-1-pyrroline-5-carboxylate + NADH + 2 H(+) [RHEA:14105]
  L-proline + NADP(+) = (S)-1-pyrroline-5-carboxylate + NADPH + 2 H(+) [RHEA:14109]
